Target: A6JPY2
Organism: Rattus norvegicus (translated from human by orthology)
Evidence: text mining, prediction, high-throughput screens or automatic expansion of pathway diagrams; not curated as such by hand
Identifier: A6JPY2

Text-mined or predicted regulation:
- E2f4 regulates transcription of A6JPY2 [HTRIdb, PAZAR, DoRothEA confidence D; PMID 17531812]
- Transcription factors without a cited paper, each regulates transcription of A6JPY2: A0A8I5ZMQ8, Egr1, Esr1, Fos [PAZAR, DoRothEA confidence D]; A6IYS9 [ReMap, DoRothEA confidence D]; Foxa1 [JASPAR, PAZAR, DoRothEA confidence C]; Six5 [ENCODE-proximal]